Organism: Abiotrophia defectiva ATCC 49176. Proteins placed by automatic annotation (unreviewed entries).

Member: glucose-6-phosphate isomerase (EC 5.3.1.9). Genes: pgi (GCWU000182_001643, W1Q1M8)
  alpha-D-glucose 6-phosphate = beta-D-fructose 6-phosphate [RHEA:11816]
Member: triose-phosphate isomerase (EC 5.3.1.1). Genes: tpiA (GCWU000182_000390, W1Q487)
  D-glyceraldehyde 3-phosphate = dihydroxyacetone phosphate [RHEA:18585]
Member: L-serine ammonia-lyase (EC 4.3.1.17). Genes: GCWU000182_001190 (W1Q5Z7)
  L-serine = pyruvate + NH4(+) [RHEA:19169]

Pathway: gluconeogenesis (carbohydrate biosynthesis) in Abiotrophia defectiva ATCC 49176.
